Response to cold temperature

Organism: Nicotiana attenuata
Source: Plant Reactome R-NAT-8879007; GO: response to cold (GO:0009409)

Inferred computationally, by protein orthology, from the curated rice pathway; names of forms and residue numbers follow that pathway's proteins.

Part of: Responses to stimuli: abiotic stimuli and stresses

Steps (the source gives no order; links and order are inferred where one step's product is used by another):

(1) expression of MYB15 homolog
Outputs: MYB4_13
Compartment: nucleoplasm
Leads to: step 2

(2) expression of CBF1 homolog
Outputs: CBF1 homolog
Compartment: nucleoplasm
Inhibited by: MYB4_13
Where:
  CBF1 homolog = any of Homologues of CBF1 homolog, Homologues of DREB1C, Homologues of DREB1G
  Homologues of CBF1 homolog = any of CBF1 homolog (DREB1B_3), CBF1 homolog (DREB1B_0), CBF1 homolog (DREB1B_1), CBF1 homolog (DREB1F_2), CBF1 homolog (DREB1A_1)
  Homologues of DREB1C = any of DREB1B_3, DREB1A_1, DREB1A_0, DREB1F_3, DREB1B_0, DREB1B_1, DREB1F_2, DREB1F_1, DREB1F_4, DREB1B_2
  Homologues of DREB1G = any of DREB1G (DREB1B_3), DREB1G (DREB1F_3), DREB1G (DREB1A_0), DREB1G (DREB1F_4), DREB1G (DREB1B_0), DREB1G (DREB1B_1), DREB1G (DREB1F_2), DREB1G (DREB1F_1), DREB1G (DREB1A_1), DREB1G (DREB1B_2)
Leads to: step 5, step 3

(3) expression of RAP2-1 homolog
Outputs: Homologues of RAP2.1 homolog
Compartment: nucleoplasm
Activators (+): CBF1 homolog
Where:
  Homologues of RAP2.1 homolog = any of A4A49_58784, ERF010_1, ERF010_0, LOC109213510

(4) expression of LOS2 homolog
Outputs: LOS2 homolog
Compartment: nucleoplasm
Where:
  LOS2 homolog = any of LOS2 homolog (A4A49_17048), A4A49_17048
Leads to: step 5

(5) expression of ZAT10 homolog
Outputs: Homologues of ZAT10 homolog
Compartment: nucleoplasm
Inhibited by: CBF1 homolog | LOS2 homolog
Where:
  Homologues of ZAT10 homolog = any of ZAT10_2, ZAT10_1

(6) expression of CTB1
Outputs: LOC109207516
Compartment: nucleoplasm

(7) expression of FR6
Outputs: MED16
Compartment: nucleoplasm

Members (20): A4A49_17048, A4A49_58784, DREB1A_0, DREB1A_1, DREB1B_0, DREB1B_1, DREB1B_2, DREB1B_3, DREB1F_1, DREB1F_2, DREB1F_3, DREB1F_4, ERF010_0, ERF010_1, LOC109207516, LOC109213510, MED16, MYB4_13, ZAT10_1, ZAT10_2